Cysteine biosynthesis in Sediminibacillus dalangtanensis DP4-553-S

Genome GCF_017792025.1 (Bacilli); 5 of 8 orthologous groups present.

- MET3, Sulfate adenylyltransferase small subunit (COG2046; EC 2.7.7.4): ERJ70_RS05500 (WP_209367747.1, 385 aa)
- CysC, Adenylylsulfate kinase (COG0529; EC 2.7.1.25): ERJ70_RS05495 (WP_209367746.1, 201 aa)
- CysH, Phosphoadenylyl sulfate (PAPS) reductase (COG0175; EC 1.8.4.8): ERJ70_RS05510 (WP_209367749.1, 237 aa)
- CysE, Serine acetyltransferase (COG1045; EC 2.3.1.30): ERJ70_RS19860 (WP_209369582.1, 217 aa)
- CysK, Cysteine synthase (COG0031; EC 2.5.1.47): ERJ70_RS04095 (WP_209367353.1, 307 aa), ERJ70_RS19700 (WP_209366398.1, 309 aa)
Not found in this genome: CysN (COG2895), CysJ (COG0369), CysI (COG0155)
